Organism: Nicotiana sylvestris
Source: PlantRegMap

Genes with the motif in their promoter (278):
LOC104209986, LOC104210209, LOC104210403, LOC104210468, LOC104210634, LOC104210639, LOC104210783, LOC104210949, LOC104211006, LOC104211278, LOC104211496, LOC104211685, LOC104211784, LOC104211791, LOC104211891, LOC104212294, LOC104212343, LOC104212566, LOC104212590, LOC104212802, LOC104212816, LOC104212943, LOC104212984, LOC104213395, LOC104213581,
LOC104213640, LOC104213830, LOC104213988, LOC104213989, LOC104214097, LOC104214232, LOC104214267, LOC104214439, LOC104214701, LOC104215173, LOC104215210, LOC104215299, LOC104215646, LOC104215922, LOC104216135, LOC104216201, LOC104216814, LOC104216861, LOC104216907, LOC104217241, LOC104217262, LOC104217359, LOC104217442, LOC104217520, LOC104217529,
LOC104217763, LOC104217792, LOC104218009, LOC104218012, LOC104218024, LOC104218200, LOC104218536, LOC104218539, LOC104218673, LOC104218794, LOC104218893, LOC104218945, LOC104218959, LOC104219099, LOC104219366, LOC104219396, LOC104219496, LOC104219539, LOC104219736, LOC104219840, LOC104219968, LOC104220044, LOC104220066, LOC104220297, LOC104220702,
LOC104221179, LOC104221422, LOC104221431, LOC104221558, LOC104221695, LOC104221785, LOC104221804, LOC104221934, LOC104221935, LOC104222117, LOC104222190, LOC104222191, LOC104222437, LOC104222580, LOC104222767, LOC104223080, LOC104223287, LOC104223566, LOC104223662, LOC104224009, LOC104224015, LOC104224116, LOC104224288, LOC104224743, LOC104224755,
LOC104225080, LOC104225217, LOC104225574, LOC104225575, LOC104225618, LOC104225782, LOC104225786, LOC104225807, LOC104226150, LOC104226250, LOC104226347, LOC104226402, LOC104226624, LOC104226710, LOC104226920, LOC104227053, LOC104227068, LOC104227227, LOC104227382, LOC104227401, LOC104227615, LOC104227629, LOC104227854, LOC104228143, LOC104228262,
LOC104228306, LOC104228430, LOC104228575, LOC104228636, LOC104229035, LOC104229044, LOC104229141, LOC104229268, LOC104229271, LOC104229369, LOC104229418, LOC104229526, LOC104229536, LOC104229676, LOC104229809, LOC104229968, LOC104230090, LOC104230390, LOC104230639, LOC104231115, LOC104231961, LOC104232081, LOC104232129, LOC104232161, LOC104232168,
LOC104232319, LOC104232511, LOC104232592, LOC104233053, LOC104233135, LOC104233169, LOC104233260, LOC104233428, LOC104233459, LOC104233509, LOC104233712, LOC104233821, LOC104233853, LOC104233918, LOC104234003, LOC104234306, LOC104234545, LOC104234561, LOC104234763, LOC104234886, LOC104234925, LOC104234953, LOC104235018, LOC104235248, LOC104235257,
LOC104235397, LOC104235546, LOC104235589, LOC104235714, LOC104235802, LOC104235849, LOC104235855, LOC104236356, LOC104236607, LOC104236648, LOC104236657, LOC104236711, LOC104236823, LOC104236879, LOC104236882, LOC104236923, LOC104237109, LOC104237127, LOC104237145, LOC104237315, LOC104237359, LOC104237696, LOC104237924, LOC104238049, LOC104238057,
LOC104238216, LOC104238439, LOC104238544, LOC104238689, LOC104238886, LOC104238979, LOC104239069, LOC104239084, LOC104239115, LOC104239201, LOC104239368, LOC104239523, LOC104239675, LOC104239759, LOC104239781, LOC104239782, LOC104239934, LOC104240227, LOC104240233, LOC104240520, LOC104240637, LOC104240785, LOC104240827, LOC104241100, LOC104241333,
LOC104241381, LOC104241689, LOC104241747, LOC104241838, LOC104241944, LOC104242034, LOC104242627, LOC104242642, LOC104242967, LOC104243466, LOC104243809, LOC104243994, LOC104244337, LOC104244358, LOC104244458, LOC104244615, LOC104244769, LOC104245258, LOC104245570, LOC104245779, LOC104246045, LOC104246077, LOC104246370, LOC104246421, LOC104246442,
LOC104246546, LOC104246620, LOC104246686, LOC104246688, LOC104246736, LOC104246785, LOC104247020, LOC104247088, LOC104247180, LOC104247247, LOC104247334, LOC104247362, LOC104247484, LOC104247488, LOC104247520, LOC104247784, LOC104247845, LOC104248389, LOC104248549, LOC104248788, LOC104248916, LOC104249578, LOC104249636, LOC104249655, LOC104250089,
LOC104250162, TRNAM-CAU, TRNAW-CCA

Regulon: LOC104239919 targets
